# POMT2
Organism: Homo sapiens
Evidence: text mining, prediction, high-throughput screens or automatic expansion of pathway diagrams; not curated as such by hand
Identifier: Q9UKY4
Protein name: Protein O-mannosyl-transferase 2

Text-mined or predicted regulation:
Transcription factors without a cited paper, each regulates transcription of POMT2: CEBPA, FOS, FOXA1, FOXP1, GATA2, GATA3, HNF4A, MITF, TFAP2C [PAZAR, DoRothEA confidence D]; FOXJ2, FOXP2, MNT, MXI1, SIX5 [ReMap, DoRothEA confidence D]